Organism: Neolewinella marina. Proteins placed by automatic annotation (unreviewed entries).

Member: tRNA (guanine(46)-N(7))-methyltransferase (EC 2.1.1.33). Genes: trmB (CGL56_15665, A0A2G0CC31)
  guanosine(46) in tRNA + S-adenosyl-L-methionine = N(7)-methylguanosine(46) in tRNA + S-adenosyl-L-homocysteine [RHEA:42708]

Pathway: N(7)-methylguanine-tRNA biosynthesis (trna modification) in Neolewinella marina.
